Organism: Pseudidiomarina piscicola. Proteins placed by automatic annotation (unreviewed entries).

Sub-pathway: GMP from guanine
Step 1 of 1: hypoxanthine phosphoribosyltransferase (EC 2.4.2.8); xanthine phosphoribosyltransferase (EC 2.4.2.22). Genes: gpt (PSI9734_00349, A0A6S6WKQ9)
  IMP + diphosphate = hypoxanthine + 5-phospho-alpha-D-ribose 1-diphosphate [RHEA:17973]
  GMP + diphosphate = guanine + 5-phospho-alpha-D-ribose 1-diphosphate [RHEA:25424]
  XMP + diphosphate = xanthine + 5-phospho-alpha-D-ribose 1-diphosphate [RHEA:10800]

Pathway: GMP biosynthesis via salvage pathway (purine metabolism) in Pseudidiomarina piscicola.
